Protein biosynthesis > ribosome biogenesis > large ribosomal subunit (LSU) > LSU proteome > component RPL36a
Oryza brachyantha, MapMan bin assignment (PLAZA 5.0)

Identifier: 17.1.2.1.38
Parent bin: Protein biosynthesis > ribosome biogenesis > large ribosomal subunit (LSU) > LSU proteome

Genes assigned to this bin (3):
- OB04G16420
- OB07G19100
- OB07G22420
